L-homocysteine biosynthesis in Herpetosiphon geysericola

Class: Amino-acid biosynthesis. Proteins placed by automatic annotation (unreviewed entries).

Sub-pathway: L-homocysteine from S-adenosyl-L-homocysteine
Step 1 of 1: adenosylhomocysteinase (EC 3.13.2.1). Genes: ahcY (SE18_00800, A0A0N8GTF6)
  S-adenosyl-L-homocysteine + H2O = L-homocysteine + adenosine [RHEA:21708]
